Organism: Oryza minuta

Inferred computationally, by protein orthology, from the curated rice pathway; names of forms and residue numbers follow that pathway's proteins.

Steps, following the curated links (steps without a link are placed after those that make their inputs):

Reaction 1: 18:1-16:1-MGDG->18:2-16:1-MGDG
Inputs: 18:1-16:1-MGDG
Outputs: 18:2-16:1-MGDG
Location: cytosol
Catalyst: Omega-6-fatty acid desaturase, omega-6 fatty acid desaturase activity
Where:
  Omega-6-fatty acid desaturase = any of Homologues of fatty acid desaturase (LOC_OS07G23410.1), MiLcomp137046_c0_seq1
  Homologues of fatty acid desaturase (LOC_OS07G23410.1) = any of MiLcomp1426580_c0_seq1, MiLcomp140122_c0_seq2, MiLcomp140122_c0_seq1
Followed by: step 2

Reaction 2: 18:2-16:1-MGDG->18:3-16:1-MGDG
Inputs: 18:2-16:1-MGDG
Outputs: 18:3-16:1-MGDG
Location: cytosol
Catalyst: Homologues of omega-3 fatty acid desaturase (LOC_OS07G49310.1), omega-3 fatty acid desaturase activity (EC 1.14.99)
Where:
  Homologues of omega-3 fatty acid desaturase (LOC_OS07G49310.1) = any of MiLcomp137238_c1_seq3, MiLcomp127115_c1_seq1, MiLcomp137238_c1_seq2, MiLcomp137238_c1_seq1
Followed by: step 3

Reaction 3: 18:3-16:1-MGDG->18:3-16:2-MGDG
Inputs: 18:3-16:1-MGDG
Outputs: 18:3-16:2-MGDG
Location: cytosol
Catalyst: Omega-6-fatty acid desaturase, omega-6 fatty acid desaturase activity
Followed by: step 8

Reaction 4: 18:2-16:1-MGDG->18:2-16:2-MGDG
Inputs: 18:2-16:1-MGDG
Outputs: 18:2-16:2-MGDG
Location: cytosol
Catalyst: Omega-6-fatty acid desaturase, omega-6 fatty acid desaturase activity
Followed by: step 9

Reaction 5: 18:1-16:1-MGDG->18:1-16:2-MGDG
Inputs: 18:1-16:1-MGDG
Outputs: 18:1-16:2-MGDG
Location: cytosol
Catalyst: Omega-6-fatty acid desaturase, omega-6 fatty acid desaturase activity
Followed by: step 10, step 6

Reaction 6: 18:1-16:2-MGDG->18:2-16:2-MGDG
Inputs: 18:1-16:2-MGDG
Outputs: 18:2-16:2-MGDG
Location: cytosol
Catalyst: Omega-6-fatty acid desaturase, omega-6 fatty acid desaturase activity
Followed by: step 9, step 7

Reaction 7: 18:2-16:2-MGDG->18:3-16:2-MGDG
Inputs: 18:2-16:2-MGDG
Outputs: 18:3-16:2-MGDG
Location: cytosol
Catalyst: Homologues of omega-3 fatty acid desaturase (LOC_OS07G49310.1), omega-3 fatty acid desaturase activity (EC 1.14.99)
Followed by: step 8

Reaction 8: 18:3-16:2-MGDG->18:3-16:3-MGDG
Inputs: 18:3-16:2-MGDG
Outputs: 18:3-16:3-MGDG
Location: cytosol
Catalyst: Homologues of omega-3 fatty acid desaturase (LOC_OS07G49310.1), omega-3 fatty acid desaturase activity (EC 1.14.99)

Reaction 9: 18:2-16:2-MGDG->18:2-16:3-MGDG
Inputs: 18:2-16:2-MGDG
Outputs: 18:2-16:3-MGDG
Location: cytosol
Catalyst: Homologues of omega-3 fatty acid desaturase (LOC_OS07G49310.1), omega-3 fatty acid desaturase activity (EC 1.14.99)
Followed by: step 12

Reaction 10: 18:1-16:2-MGDG->18:1-16:3-MGDG
Inputs: 18:1-16:2-MGDG
Outputs: 18:1-16:3-MGDG
Location: cytosol
Catalyst: Homologues of omega-3 fatty acid desaturase (LOC_OS07G49310.1), omega-3 fatty acid desaturase activity (EC 1.14.99)
Followed by: step 11

Reaction 11: 18:1-16:3-MGDG->18:2-16:3-MGDG
Inputs: 18:1-16:3-MGDG
Outputs: 18:2-16:3-MGDG
Location: cytosol
Catalyst: Omega-6-fatty acid desaturase, omega-6 fatty acid desaturase activity
Followed by: step 12

Reaction 12: 18:2-16:3-MGDG->18:3-16:3-MGDG
Inputs: 18:2-16:3-MGDG
Outputs: 18:3-16:3-MGDG
Location: cytosol
Catalyst: Homologues of omega-3 fatty acid desaturase (LOC_OS07G49310.1), omega-3 fatty acid desaturase activity (EC 1.14.99)

Reaction 13: 18:1-16:0-MGDG->18:2-16:0-MGDG
Inputs: 18:1-16:0-MGDG
Outputs: 18:2-16:0-MGDG
Location: cytosol
Catalyst: Omega-6-fatty acid desaturase, omega-6 fatty acid desaturase activity
Followed by: step 14

Reaction 14: 18:2-16:0-MGDG->18:3-16:0-MGDG
Inputs: 18:2-16:0-MGDG
Outputs: 18:3-16:0-MGDG
Location: cytosol
Catalyst: Homologues of omega-3 fatty acid desaturase (LOC_OS07G49310.1), omega-3 fatty acid desaturase activity (EC 1.14.99)

Reaction 15: 18:2-18:2-DGDG->18:3-18:2-DGDG
Inputs: 18:2-18:2-DGDG
Outputs: 18:3-18:2-DGDG
Location: cytosol
Catalyst: Homologues of omega-3 fatty acid desaturase (LOC_OS07G49310.1), omega-3 fatty acid desaturase activity (EC 1.14.99)
Followed by: step 16

Reaction 16: 18:3-18:2-DGDG->18:3-18:3-DGDG
Inputs: 18:3-18:2-DGDG
Outputs: 18:3-18:3-DGDG
Location: cytosol
Catalyst: Homologues of omega-3 fatty acid desaturase (LOC_OS07G49310.1), omega-3 fatty acid desaturase activity (EC 1.14.99)

Reaction 17: 18:2-18:2-DGDG->18:2-18:3-DGDG
Inputs: 18:2-18:2-DGDG
Outputs: 18:2-18:3-DGDG
Location: cytosol
Catalyst: Homologues of omega-3 fatty acid desaturase (LOC_OS07G49310.1), omega-3 fatty acid desaturase activity (EC 1.14.99)
Followed by: step 18

Reaction 18: 18:2-18:3-DGDG->18:3-18:3-DGDG
Inputs: 18:2-18:3-DGDG
Outputs: 18:3-18:3-DGDG
Location: cytosol
Catalyst: Homologues of omega-3 fatty acid desaturase (LOC_OS07G49310.1), omega-3 fatty acid desaturase activity (EC 1.14.99)

Reaction 19: 18:1-16:0-DGDG->18:2-16:0-DGDG
Inputs: 18:1-16:0-DGDG
Outputs: 18:2-16:0-DGDG
Location: cytosol
Catalyst: Omega-6-fatty acid desaturase, omega-6 fatty acid desaturase activity
Followed by: step 20

Reaction 20: 18:2-16:0-DGDG->18:3-16:0-DGDG
Inputs: 18:2-16:0-DGDG
Outputs: 18:3-16:0-DGDG
Location: cytosol
Catalyst: Homologues of omega-3 fatty acid desaturase (LOC_OS07G49310.1), omega-3 fatty acid desaturase activity (EC 1.14.99)

Reaction 21: 18:2-18:2-MGDG->18:2-18:3-MGDG
Inputs: 18:2-18:2-MGDG
Outputs: 18:2-18:3-MGDG
Location: cytosol
Catalyst: Homologues of omega-3 fatty acid desaturase (LOC_OS07G49310.1), omega-3 fatty acid desaturase activity (EC 1.14.99)
Followed by: step 22

Reaction 22: 18:2-18:3-MGDG->18:3-18:3-MGDG
Inputs: 18:2-18:3-MGDG
Outputs: 18:3-18:3-MGDG
Location: cytosol
Catalyst: Homologues of omega-3 fatty acid desaturase (LOC_OS07G49310.1), omega-3 fatty acid desaturase activity (EC 1.14.99)

Reaction 23: 18:2-18:2-MGDG->18:3-18:2-MGDG
Inputs: 18:2-18:2-MGDG
Outputs: 18:3-18:2-MGDG
Location: cytosol
Catalyst: Homologues of omega-3 fatty acid desaturase (LOC_OS07G49310.1), omega-3 fatty acid desaturase activity (EC 1.14.99)
Followed by: step 24

Reaction 24: 18:3-18:2-MGDG->18:3-18:3-MGDG
Inputs: 18:3-18:2-MGDG
Outputs: 18:3-18:3-MGDG
Location: cytosol
Catalyst: Homologues of omega-3 fatty acid desaturase (LOC_OS07G49310.1), omega-3 fatty acid desaturase activity (EC 1.14.99)

Reaction 25: 16:0-18:2-DGDG->16:0-18:3-DGDG
Inputs: 16:0-18:2-DGDG
Outputs: 16:0-18:3-DGDG
Location: cytosol
Catalyst: Homologues of omega-3 fatty acid desaturase (LOC_OS07G49310.1), omega-3 fatty acid desaturase activity (EC 1.14.99)

Members (8): MiLcomp127115_c1_seq1, MiLcomp137046_c0_seq1, MiLcomp137238_c1_seq1, MiLcomp137238_c1_seq2, MiLcomp137238_c1_seq3, MiLcomp140122_c0_seq1, MiLcomp140122_c0_seq2, MiLcomp1426580_c0_seq1

Pathway: Glycolipid desaturation
Plant Reactome R-OMI-1119300

Parent pathway: Fatty acid and lipid metabolism